L-homocysteine biosynthesis in Lachnellula subtilissima

Class: Amino-acid biosynthesis. Proteins placed by automatic annotation (unreviewed entries).

Sub-pathway: L-homocysteine from S-adenosyl-L-homocysteine
Step 1 of 1: adenosylhomocysteinase (EC 3.13.2.1). Genes: SAH1 (LSUB1_G001670, A0A8H8UF08)
  S-adenosyl-L-homocysteine + H2O = L-homocysteine + adenosine [RHEA:21708]
